Spermidine biosynthesis in Natrialba chahannaoensis JCM 10990

Class: Amine and polyamine biosynthesis. Proteins placed by automatic annotation (unreviewed entries).

Sub-pathway: spermidine from putrescine
Step 1 of 1: spermidine synthase (EC 2.5.1.16). Genes: speE (C482_15793, M0AGV6)
  S-adenosyl 3-(methylsulfanyl)propylamine + putrescine = S-methyl-5'-thioadenosine + spermidine + H(+) [RHEA:12721]
